Organism: Oryza sativa ssp. indica
Source: MapMan bin assignment (PLAZA 5.0)

Hydroxyproline (11):
OsR498G0815117500.01 OsR498G0714663400.01 OsR498G0713686200.01 OsR498G0815980500.01 OsR498G0611713100.01 OsR498G0611719400.01 OsR498G1222099100.01 OsR498G0100638100.01 OsR498G0306849000.01 OsR498G0307229400.01 OsR498G0510752300.01

Serine/threonine (4):
OsR498G0102568000.01 OsR498G0203840000.01 OsR498G0816606900.01 OsR498G0203045700.01

MapMan bin: Protein modification > glycosylation > O-linked glycosylation
Identifier: 18.1.2
Parent bin: Protein modification > glycosylation
Child terms with annotated genes: Protein modification > glycosylation > O-linked glycosylation > hydroxyproline O-linked glycosylation (11); Protein modification > glycosylation > O-linked glycosylation > serine/threonine O-linked glycosylation (4)
